# Histidine metabolism - Robertmurraya phoenicis
KEGG pathway rpho00340
Organism: Robertmurraya phoenicis (Prokaryotes > Bacteria > Bacilli > Robertmurraya)
Genes are placed on KEGG's reference pathway by orthology. The organism may not use every step.
Only part of this genome's gene assignments is listed here.
Class: Metabolism > Amino acid metabolism

## Reactions
- 3-(Imidazol-4-yl)-2-oxopropyl phosphate <=> L-Histidinol phosphate. L-Histidinol phosphate + 2-Oxoglutarate <=> 3-(Imidazol-4-yl)-2-oxopropyl phosphate + L-Glutamate (R03243, EC 2.6.1.9). Catalysed by histidinol-phosphate aminotransferase: hisC (AA0X71_09210).
- Urocanate => 4-Imidazolone-5-propanoate. 4-Imidazolone-5-propanoate <=> Urocanate + H2O (R02914, EC 4.2.1.49). Catalysed by urocanate hydratase: hutU (AA0X71_10305).
